A KEGG organism pathway
Organism: Acropora digitifera (stony coral) (Eukaryotes > Animals > other Eumetazoa > Cnidarians)
Genes are placed on KEGG's reference pathway by orthology. The organism may not use every step.

Reactions:
  Phenylpyruvate <=> L-Phenylalanine. L-Phenylalanine + 2-Oxoglutarate <=> Phenylpyruvate + L-Glutamate (R00694, EC 2.6.1.1, 2.6.1.5). Catalysed by tyrosine aminotransferase: 107335023, 107348167; aspartate aminotransferase, cytoplasmic: 107342068; aspartate aminotransferase, mitochondrial: 107332188, 107342271.
  Phenylpyruvate => 2-Hydroxyphenylacetate. Phenylpyruvate + Oxygen <=> 2-Hydroxyphenylacetate + CO2 (R01372, EC 1.13.11.27). Catalysed by 4-hydroxyphenylpyruvate dioxygenase: 107335317, 107355594.
  Phenethylamine <=> Phenylacetaldehyde. Phenethylamine + Oxygen + H2O <=> Phenylacetaldehyde + Ammonia + Hydrogen peroxide (R02613, EC 1.4.3.4). Catalysed by monoamine oxidase: 107339509, 107356521, 107358276.
  L-Phenylalanine => L-Tyrosine. Tetrahydrobiopterin + L-Phenylalanine + Oxygen <=> Dihydrobiopterin + L-Tyrosine + H2O (R01795, EC 1.14.16.1). Catalysed by phenylalanine-4-hydroxylase: 107340378.

The pathway described above: Phenylalanine metabolism - Acropora digitifera (stony coral)
KEGG pathway adf00360
Class: Metabolism > Amino acid metabolism
